A KEGG organism pathway
Organism: Ornithorhynchus anatinus (platypus) (Eukaryotes > Animals > Mammals > Monotremata)
The steps and any description are KEGG's general ones. This genome's genes are matched to them by orthology.

## Interactions and regulation (reference wiring, genes placed by orthology)
- CD80/CD86 activates CD28.
- FASLG activates FAS.

## Genes
- INS (114810063): insulin [K04526]
- GAD2 (100075098): glutamate decarboxylase 2-like [K01580; EC 4.1.1.15]
- GAD1 (100077642): glutamate decarboxylase 1-like [K01580; EC 4.1.1.15]
- 100075200: glutamate decarboxylase 1-like isoform X1 [K01580; EC 4.1.1.15]
- PTPRN2 (100081097): receptor-type tyrosine-protein phosphatase N2 [K07817; EC 3.1.3.48]
- PTPRN (103168206): receptor-type tyrosine-protein phosphatase-like N isoform X1 [K07817; EC 3.1.3.48]
- CPE (100078274): carboxypeptidase E [K01294; EC 3.4.17.10]
- HSPD1 (100085979): heat shock 60kDa protein 1 (chaperonin) [K04077; EC 5.6.1.7]
- ICA1 (100083578): islet cell autoantigen 1 isoform X3 [K19863]
- ORAN-DRA (100079322): MHC class II DR alpha [K06752]
- 100088072: h-2 class II histocompatibility antigen [K06752]
- 100088053: HLA class II histocompatibility antigen, DR beta 5 chain [K06752]
- 114807636: class II histocompatibility antigen, M beta 1 chain [K06752]
- 114807666: HLA class II histocompatibility antigen, DM alpha chain [K06752]
- 103166389: RLA class II histocompatibility antigen, DP alpha-1 chain-like isoform X1 [K06752]
- CD80 (103166650): T-lymphocyte activation antigen CD80 [K05412]
- CD86 (100086970): T-lymphocyte activation antigen CD86-like [K05413]
- CD28 (100082570): T-cell-specific surface glycoprotein CD28-like [K06470]
- IL12A (100086041): uncharacterized LOC100086041 [K05406]
- IL12B (100074930): interleukin-12 subunit beta-like [K05425]
- 100078585: MHC class I-2 antigen [K06751]
- 100085024: RT1 class I histocompatibility antigen [K06751]
- 100086501: zinc-alpha-2-glycoprotein-like [K06751]
- 100086751: RT1 class I histocompatibility antigen [K06751]
- 100091425: h-2 class I histocompatibility antigen [K06751]
- 100093248: RLA class I histocompatibility antigen [K06751]
- 114805429: zinc-alpha-2-glycoprotein-like isoform X1 [K06751]
- 103169177: zinc-alpha-2-glycoprotein-like [K06751]
- 103167834: major histocompatibility complex class I-related gene protein-like [K06751]
- 100529072: MHC class I-1 antigen precursor [K06751]
- 100089934: H-2 class I histocompatibility antigen, Q10 alpha chain-like [K06751]
- 100093242: class I histocompatibility antigen, Non-RT1.A alpha-1 chain-like isoform X1 [K06751]
- 114818227: class I histocompatibility antigen, F10 alpha chain-like [K06751]
- 103166556: zinc-alpha-2-glycoprotein-like [K06751]
- 100078249: HLA class I histocompatibility antigen [K06751]
- FASLG (100081646): tumor necrosis factor ligand superfamily member 6-like [K04389]
- FAS (103165091): tumor necrosis factor receptor superfamily member 6 isoform X1 [K04390]
- PRF1 (100087210): perforin-1-like [K07818]
- 100087695: perforin 1 [K07818]
- 100087644: perforin 1 [K07818]
- 100079767: perforin 1 [K07818]
- GZMB (791103): granzyme B (granzyme 2, cytotoxic T-lymphocyte-associated serine esterase 1) [K01353; EC 3.4.21.79]
- 100079691: granzyme B(G,H)-like isoform X1 [K01353; EC 3.4.21.79]
- 100082304: duodenase-1-like [K01353; EC 3.4.21.79]
- LTA (114808152): lymphotoxin-alpha [K05468]
- TNF (100085643): tumor necrosis factor-like [K03156]
- 103165286: interleukin 1 beta [K04519]

## Compounds on the reference map, across all species
Hydrogen peroxide; Nitric oxide; Superoxide

This pathway is Type I diabetes mellitus - Ornithorhynchus anatinus (platypus).
KEGG pathway oaa04940
Class: Human Diseases > Endocrine and metabolic disease

Type I diabetes mellitus is a disease that results from autoimmune destruction of the insulin-producing beta-cells. Certain beta-cell proteins act as autoantigens after being processed by antigen-presenting cell (APC), such as macrophages and dendritic cells, and presented in a complex with MHC-II molecules on the surface of the APC. Then immunogenic signals from APC activate CD4+ T cells, predominantly of the Th1 subset. Antigen-activated Th1 cells produce IL-2 and IFNgamma. They activate macrophages and cytotoxic CD8+ T cells, and these effector cells may kill islet beta-cells by one or both of two types of mechanisms: (1) direct interactions of antigen-specific cytotoxic T cells with a beta-cell autoantigen-MHC-I complex on the beta-cell, and (2) non-specific inflammatory mediators, such as free radicals/oxidants and cytokines (IL-1, TNFalpha, TNFbeta, IFNgamma). Type I diabetes is a polygenic disease. One of the principle determining genetic factors in diabetes incidence is the inheritance of mutant MHC-II alleles. Another plausible candidate gene is the insulin gene.

## Related pathways
- Apoptosis; T cell receptor signaling pathway
